One subsystem of EMBL GEMs Aliicoccus persicus IBRC M10081, a genome-scale metabolic model of Aliicoccus persicus IBRC M10081: 20 reactions and 27 genes.
The model file names no subsystems; reactions are grouped by the subsystem or pathway that their identifiers have in BiGG, VMH, KEGG or MetaCyc, so a group may be only a fragment of its pathway.

- D-Glycerate 2-phosphate ⇌ H2O + Phosphoenolpyruvate in the cytosol. Enolase (EC 4.2.1.11), encoded by WP_091474820.1.
- ADP + H+ + Phosphoenolpyruvate → ATP + Pyruvate in the cytosol. Pyruvate kinase (EC 2.7.1.40), encoded by WP_091473773.1.
- Coenzyme A + Nicotinamide adenine dinucleotide + Pyruvate → Acetyl-CoA + CO2 + Nicotinamide adenine dinucleotide - reduced in the cytosol. Pyruvate dehydrogenase (EC 2.3.1.12), encoded by (WP_091472607.1 and WP_091472608.1 and WP_091472611.1) or (WP_091472605.1 and WP_091472607.1 and WP_091472608.1 and WP_091472611.1).
- Beta D glucose 6 phosphate ⇌ D-Fructose 6-phosphate in the cytosol. Glucose 6 phosphate isomerase (EC 5.3.1.9), no gene assigned.
- ATP + D-Fructose 6-phosphate → ADP + D-Fructose 1,6-bisphosphate + H+ in the cytosol. Phosphofructokinase (EC 2.7.1.11), encoded by WP_091473775.1.
- D-Fructose 1,6-bisphosphate ⇌ Dihydroxyacetone phosphate + Glyceraldehyde 3-phosphate in the cytosol. Fructose-bisphosphate aldolase (EC 4.1.2.13), encoded by WP_091475657.1.
- Dihydroxyacetone phosphate ⇌ Glyceraldehyde 3-phosphate in the cytosol. Triose-phosphate isomerase (EC 5.3.1.1), encoded by WP_091474815.1.
- Glyceraldehyde 3-phosphate + Nicotinamide adenine dinucleotide + Phosphate ⇌ 3-Phospho-D-glyceroyl phosphate + H+ + Nicotinamide adenine dinucleotide - reduced in the cytosol. Glyceraldehyde-3-phosphate dehydrogenase (EC 1.2.1.59), encoded by WP_091473762.1 or WP_091474811.1.
- 3-Phospho-D-glyceroyl phosphate + H+ + Nicotinamide adenine dinucleotide phosphate - reduced → Glyceraldehyde 3-phosphate + Nicotinamide adenine dinucleotide phosphate + Phosphate in the cytosol. Glyceraldehyde-3-phosphate dehydrogenase (NAD(P)+) (phosphorylating) (EC 1.2.1.59), encoded by WP_091473762.1.
- 3-Phospho-D-glycerate + ATP ⇌ 3-Phospho-D-glyceroyl phosphate + ADP in the cytosol. Phosphoglycerate kinase (EC 2.7.2.3), encoded by WP_091474813.1.
- D-Fructose 1,6-bisphosphate + H2O → D-Fructose 6-phosphate + Phosphate in the cytosol. Fructose-bisphosphatase (EC 3.1.3.11), encoded by WP_091475424.1.
- D-Glucose 6-phosphate ⇌ D-Fructose 6-phosphate in the cytosol. Glucose-6-phosphate isomerase (EC 5.3.1.9), encoded by WP_091474961.1.
- Nicotinamide adenine dinucleotide + Dihydrolipolprotein → H+ + Nicotinamide adenine dinucleotide - reduced + Lipoylprotein in the cytosol. Glycine-cleavage complex (EC 1.8.1.4), encoded by WP_091472611.1 or WP_091473400.1.
- ATP + D-Glucose → ADP + D-Glucose 6-phosphate + H+ in the cytosol. Hexokinase (D-glucose:ATP) (EC 2.7.1.2), encoded by WP_091473468.1 or WP_091474432.1.
- D-Glycerate 2-phosphate ⇌ 3-Phospho-D-glycerate in the cytosol. Phosphoglycerate mutase (EC 5.4.2.12), encoded by WP_091473824.1 or WP_091474069.1 or WP_091474817.1.
- Glycogen → Branching glycogen in the cytosol. 1,4-alpha-glucan branching enzyme (glycogen -> bglycogen) (EC 2.4.1.18), encoded by WP_091472778.1.
- Branching glycogen + Phosphate → D-Glucose 1-phosphate in the cytosol. Glycogen phosphorylase (EC 2.4.1.1), encoded by WP_091476303.1.
- ATP + D-Glucose 1-phosphate + H+ → ADPglucose + Diphosphate in the cytosol. Glucose-1-phosphate adenylyltransferase (EC 2.7.7.27), encoded by WP_091472781.1 or WP_091472783.1 or WP_091475050.1.
- ADPglucose → ADP + Glycogen + H+ in the cytosol. Glycogen synthase (ADPGlc) (EC 2.4.1.21), encoded by WP_091472785.1 or WP_091473304.1.
- Glycogen + Phosphate → D-Glucose 1-phosphate in the cytosol. Glycogen phosphorylase, encoded by WP_091472778.1 or WP_091476303.1.

Genes: WP_091474820.1, WP_091475657.1, WP_091475424.1, WP_091473762.1, WP_091474811.1, WP_091472611.1, WP_091473400.1, WP_091472778.1, WP_091476303.1, WP_091472785.1, WP_091473304.1, WP_091472781.1, WP_091472783.1, WP_091475050.1, WP_091473468.1, WP_091474432.1, WP_091472607.1, WP_091472608.1, WP_091472605.1, WP_091473775.1, WP_091474961.1, WP_091474813.1, WP_091473824.1, WP_091474069.1, WP_091474817.1, WP_091473773.1, WP_091474815.1

Subsystem: Glycolysis / Gluconeogenesis